Threonine and Lysine Metabolism in Isoptericola dokdonensis DS 3
Subsystem of EMBL GEMs Isoptericola dokdonensis DS 3, a genome-scale metabolic model of Isoptericola dokdonensis DS 3. It holds 13 reactions and 15 genes.
The model file names no subsystems; reactions are grouped by the subsystem or pathway that their identifiers have in BiGG, VMH, KEGG or MetaCyc, so a group may be only a fragment of its pathway.

reaction | equation | compartment | EC | gene rule | PMID
Aspartate kinase | L-Aspartate + ATP <-> 4-Phospho-L-aspartate + ADP | cytosol | 2.7.2.4 | WP_068203626.1 | -
Aspartate-semialdehyde dehydrogenase | L-Aspartate 4-semialdehyde + NADP+ + Phosphate <-> 4-Phospho-L-aspartate + H+ + NADPH | cytosol | 1.2.1.11 | WP_068203628.1 | -
L-allo-threonine dehydrogenase | L-Allo-threonine + NADP+ <-> L-2-Amino-3-oxobutanoate + H+ + NADPH | cytosol | 1.1.1.381 | WP_068201572.1 | -
Homoserine dehydrogenase (NADPH) | L-Homoserine + NADP+ <-> L-Aspartate 4-semialdehyde + H+ + NADPH | cytosol | 1.1.1.3 | WP_068205403.1 | -
Dihydrodipicolinate synthase | L-Aspartate 4-semialdehyde + Pyruvate -> 2,3-Dihydrodipicolinate + H+ + 2 H2O | cytosol | - | WP_068201854.1 | -
Dihydrodipicolinate reductase (NADPH) | 2,3-Dihydrodipicolinate + H+ + NADPH -> NADP+ + 2,3,4,5-Tetrahydrodipicolinate | cytosol | 1.3.1.26 | WP_083972899.1 | -
Tetrahydrodipicolinate succinylase | H2O + Succinyl-CoA + 2,3,4,5-Tetrahydrodipicolinate -> CoA + N-Succinyl-2-L-amino-6-oxoheptanedioate | cytosol | 2.3.1.117 | WP_068202300.1 | -
Succinyldiaminopimelate transaminase | 2-Oxoglutarate + N-Succinyl-LL-2,6-diaminoheptanedioate <-> L-Glutamate + N-Succinyl-2-L-amino-6-oxoheptanedioate | cytosol | 2.6.1.17 | WP_068202257.1 or WP_068202302.1 | -
Homoserine kinase | ATP + L-Homoserine -> ADP + H+ + O-Phospho-L-homoserine | cytosol | 2.7.1.39 | WP_068204441.1 | -
Threonine synthase | H2O + O-Phospho-L-homoserine -> Phosphate + L-Threonine | cytosol | 4.2.3.1 | WP_068204438.1 | -
Succinyl-diaminopimelate desuccinylase | H2O + N-Succinyl-LL-2,6-diaminoheptanedioate -> LL-2,6-Diaminoheptanedioate + Succinate | cytosol | 3.5.1.18 | WP_068200764.1 or WP_068202299.1 | -
Diaminopimelate epimerase | LL-2,6-Diaminoheptanedioate <-> Meso-2,6-Diaminoheptanedioate | cytosol | 5.1.1.7 | WP_068201815.1 | -
Diaminopimelate decarboxylase | Meso-2,6-Diaminoheptanedioate + H+ -> CO2 + L-Lysine | cytosol | 4.1.1.20 | WP_083973452.1 | -

Genes: WP_068203628.1, WP_068203626.1, WP_068201572.1, WP_083973452.1, WP_068201815.1, WP_083972899.1, WP_068201854.1, WP_068205403.1, WP_068204441.1, WP_068200764.1, WP_068202299.1, WP_068202257.1, WP_068202302.1, WP_068202300.1, WP_068204438.1